Organism: Manihot esculenta
Source: MapMan bin assignment (MapMan store resource 540)

Genes assigned to this bin (2):
- LOC110628049 (transcriptional regulator STERILE APETALA)
- LOC110629748 (transcriptional regulator STERILE APETALA)

MapMan bin: RNA biosynthesis > transcriptional regulation > transcription factor (SAP)
Identifier: 15.5.45
Parent bin: RNA biosynthesis > transcriptional regulation
